Carbohydrate-active enzymes of one genome, by CAZy family (JGI protein ids).
Glycoside Hydrolases (GH) in 207 proteins; GlycosylTransferases (GT) in 68 proteins; Polysaccharide Lyases (PL) in 8 proteins; Carbohydrate Esterases (CE) in 12 proteins; Auxiliary Activitys (AA) in 53 proteins; Carbohydrate-Binding Modules (CBM) in 34 proteins

GH1 (3): 45422; 41869; 36554
GH2 (4): 38846; 38901; 24180; 37098
GH3 (11): 42175; 40194; 39554; 43321; 43678; 33022; 116207; 45090; 119620; 18035; 36826
GH5 (22): 44706; 40356; 12020; 41757; 22458; 131064; 40405; 41223; 24443; 41758; 45055; 39373; 37619; 33016; 116479; 16331; 43752; 28491; 39297; 12010; 42371; 34520
GH9 (1): 37274
GH10 (1): 40975
GH12 (2): 40054; 37727
GH13 (6): 57275; 44363; 42598; 35081; 45367; 32521
GH13+GH133 (1): 71416
GH13+GT5 (1): 31405
GH15 (1): 38489
GH15+CBM20 (1): 16763
GH16 (19): 43733; 42207; 43217; 114830; 13852; 43395; 43705; 38026; 41385; 121401; 34682; 42614; 37676; 114077; 121844; 39687; 41217; 32880; 12318
GH17 (2): 41240; 39702
GH18 (9): 37373; 34940; 43441; 32191; 36493; 28341; 23795; 23776; 141133
GH18+CBM5 (3): 42907; 118892; 43026
GH18+CBM5+CBM5 (1): 45551
GH20 (2): 113972; 41558
GH23 (1): 107564
GH25 (2): 45035; 136048
GH27 (2): 41286; 41287
GH27+CBMnc (1): 38446
GH28 (7): 43844; 39619; 14616; 44732; 32095; 38278; 44437
GH29 (1): 27709
GH30 (2): 44015; 40477
GH31 (5): 38790; 36071; 40734; 36582; 42070
GH35 (5): 19594; 41617; 41901; 38764; 30527
GH37 (2): 45008; 15389
GH38 (1): 115983
GH43 (2): 43572; 121389
GH43+CBM35 (1): 115056
GH45 (1): 15780
GH47 (9): 19291; 41995; 39273; 128361; 39562; 13984; 39943; 41634; 16971
GH51 (2): 33861; 130727
GH53 (1): 39577
GH55 (7): 39016; 31828; 42588; 128363; 36513; 34693; 43807
GH57 (1): 20244
GH63 (1): 38792
GH71 (6): 113373; 34739; 37598; 120798; 34795; 127025
GH72 (1): 130909
GH72+CBM43 (1): 41803
GH74 (1): 39964
GH76 (1): 30260
GH78 (2): 118155; 31621
GH79 (6): 41194; 116357; 13528; 30228; 17193; 38975
GH85 (1): 40715
GH88 (1): 32626
GH89 (2): 40983; 33261
GH92 (3): 119938; 43092; 32624
GH95 (1): 119281
GH115 (2): 120775; 15719
GH125 (1): 29991
GH128 (6): 37891; 37892; 120636; 38911; 38518; 131799
GH131 (1): 37571
GH133 (3): 21008; 23122; 60858
GH152 (6): 30343; 117800; 13407; 32225; 17105; 32224
GH154 (1): 35093
GH195 (1): 41266
GHnc (8): 41435; 15536; 15233; 38995; 116062; 19530; 90983; 15468
GT1 (4): 38238; 45418; 25259; 41994
GT2 (15): 27534; 134457; 44086; 32600; 113164; 17752; 38949; 32615; 39248; 43908; 13209; 34000; 17354; 41463; 39812
GT3 (1): 35387
GT4 (4): 121919; 41985; 29367; 115093
GT8 (3): 128692; 35340; 40230
GT15 (3): 38356; 43549; 38357
GT20 (3): 34816; 40662; 14860
GT21 (1): 14753
GT22 (3): 37051; 125268; 44992
GT24 (1): 117895
GT31 (1): 42603
GT32 (1): 107266
GT33 (1): 39330
GT35 (1): 43351
GT39 (4): 117647; 44996; 40742; 21911
GT41 (1): 40806
GT48 (2): 42191; 41938
GT49 (1): 43620
GT50 (1): 38069
GT57 (2): 120039; 39074
GT58 (1): 37406
GT59 (1): 113187
GT66 (1): 41954
GT69 (2): 43686; 63361
GT76 (1): 17784
GT90 (3): 38015; 38013; 44542
GTnc (5): 34120; 43889; 32989; 127617; 44307
PL8 (2): 41867; 42086
PL14 (4): 41986; 40858; 42741; 41213
PL35 (1): 41381
PL42 (1): 31554
CE4 (5): 113002; 41430; 32258; 38683; 34522
CE8 (2): 38027; 38025
CE9 (1): 42782
CE16 (2): 39764; 18609
CEnc (2): 117708; 114093
AA1 (7): 16926; 13426; 44571; 30351; 20432; 13040; 16927
AA2 (1): 40707
AA3 (25): 34074; 23547; 42737; 77486; 36871; 37042; 33309; 42385; 119060; 39196; 16909; 28161; 43309; 39691; 12418; 126128; 40178; 41702; 28160; 120229; 32085; 40843; 44364; 28379; 42875
AA5 (5): 43556; 44753; 32908; 41207; 38743
AA6 (2): 27084; 27085
AA8 (1): 34132
AA8+AA3 (2): 42909; 39984
AA9 (5): 44432; 44035; 40937; 38228; 35528
AA14 (3): 35607; 35605; 117466
CBM1 (1): 44201
CBM1+GH10 (1): 41246
CBM1+GH5 (3): 32256; 44548; 39372
CBM1+GH6 (1): 38426
CBM12 (1): 43232
CBM13 (5): 117890; 44658; 126701; 42634; 108696
CBM18+GH16 (1): 123878
CBM21 (1): 36375
CBM48 (1): 93734
CBM48+GH13 (1): 114341
CBM50 (3): 136366; 42197; 34458
CBM50+CBM50 (5): 42650; 131213; 123136; 33231; 65649
CBMnc (2): 44451; 123195

Together, these records describe Serpula lacrymans var shastensis SHA21-2 v1 (Serla_varsha1).